Pathway: Pentose and glucuronate interconversions - Pyrobaculum ferrireducens
KEGG pathway pyr00040
Organism: Pyrobaculum ferrireducens (Prokaryotes > Archaea > Thermoproteota > Pyrobaculum)
Projected from a reference pathway through KEGG orthologs, so not all of it need apply to this organism.
Class: Metabolism > Carbohydrate metabolism

## Reactions
4-Deoxy-L-threo-hex-4-enopyranuronate <=> 5-Dehydro-4-deoxy-D-glucuronate (R13196, EC 4.2.99.25). Catalysed by unsaturated pyranuronate lyase: P186_1741.
D-Ribulose 1-phosphate <=> Glycerone phosphate + Glycolaldehyde (R12696, EC 4.1.2.17). Catalysed by L-fuculose-phosphate aldolase: P186_0397.
